A KEGG organism pathway
Organism: Papio anubis (olive baboon) (Eukaryotes > Animals > Mammals > Primates)
Derived from the reference map by orthology, which does not show that the pathway is active here.

Reactions:
Thiamin monophosphate => Thiamine. Thiamin monophosphate + H2O <=> Thiamine + Orthophosphate (R02135, EC 3.1.3.1, 3.1.3.2). Catalysed by alkaline phosphatase: 100997030, ALPL (101001000), 101003546, 101026727; low molecular weight phosphotyrosine protein phosphatase: ACP1 (100998321).
Thiamine => Thiamin diphosphate. ATP + Thiamine <=> AMP + Thiamin diphosphate (R00619, EC 2.7.6.2). Catalysed by thiamine pyrophosphokinase: TPK1 (101022897).
Thiamin diphosphate => Thiamin monophosphate. Thiamin diphosphate + H2O <=> Thiamin monophosphate + Orthophosphate (R00615, EC 3.6.1.15). Catalysed by nucleoside-triphosphatase: NTPCR (101004157).
Thiamin triphosphate => Thiamin diphosphate. Thiamin triphosphate + H2O <=> Thiamin diphosphate + Orthophosphate (R00618, EC 3.6.1.28). Catalysed by thiamine-triphosphatase: THTPA (101007810).
Thiamin diphosphate => Thiamin triphosphate. Thiamin diphosphate + ADP <=> Thiamin triphosphate + AMP (R11319, EC 2.7.4.3). Catalysed by adenylate kinase: AK8 (100997176), AK4 (101001809), AK1 (101004637), AK5 (101011586), AK7 (101016206), AK2 (101017059), 103879910.
[Enzyme]-cysteine + L-Cysteine => [Enzyme]-S-sulfanylcysteine. [Enzyme]-cysteine + L-Cysteine <=> [Enzyme]-S-sulfanylcysteine + L-Alanine (R07460, EC 2.8.1.7). Catalysed by cysteine desulfurase: NFS1 (100137484).

Name of this pathway: Thiamine metabolism - Papio anubis (olive baboon)
KEGG pathway panu00730
Class: Metabolism > Metabolism of cofactors and vitamins
